One subsystem of EMBL GEMs Lampropedia hyalina DSM 16112, a genome-scale metabolic model of Lampropedia hyalina DSM 16112: 11 reactions and 13 genes.
The model file names no subsystems; reactions are grouped by the subsystem or pathway that their identifiers have in BiGG, VMH, KEGG or MetaCyc, so a group may be only a fragment of its pathway.

- H2O + N-Formyl-L-glutamate -> Formate + L-Glutamate + 2 H+ in the cytosol. N-Formyl-L-glutamate amidohydrolase (EC 3.5.1.68), encoded by WP_073353745.1.
- L-Glutamate + 3-(Imidazol-4-yl)-2-oxopropyl phosphate -> 2-Oxoglutarate + L-Histidinol phosphate in the cytosol. Histidinol-phosphate transaminase (EC 2.6.1.9), encoded by WP_073356046.1.
- H2O + L-Histidinol phosphate -> L-Histidinol + Phosphate in the cytosol. Histidinol-phosphatase (EC 3.1.3.15), encoded by WP_084522705.1.
- H2O + L-Histidinol + 2 NAD+ -> 3 H+ + L-Histidine + 2 NADH in the cytosol. Histidinol dehydrogenase (EC 1.1.1.23), encoded by WP_073356920.1.
- ATP + Alpha-D-Ribose 5-phosphate <-> AMP + H+ + 5-Phospho-alpha-D-ribose 1-diphosphate in the cytosol. Phosphoribosylpyrophosphate synthetase (EC 2.7.6.1), encoded by WP_073353840.1.
- ATP + 5-Phospho-alpha-D-ribose 1-diphosphate -> Diphosphate + 1-(5-Phosphoribosyl)-ATP in the cytosol. ATP phosphoribosyltransferase (EC 2.4.2.17), encoded by WP_073356921.1.
- H2O + 1-(5-Phosphoribosyl)-ATP -> H+ + Diphosphate + 1-(5-Phosphoribosyl)-AMP in the cytosol. Phosphoribosyl-ATP pyrophosphatase (EC 3.6.1.31), encoded by WP_073356090.1.
- H2O + 1-(5-Phosphoribosyl)-AMP -> 1-(5-Phosphoribosyl)-5-[(5-phosphoribosylamino)methylideneamino]imidazole-4-carboxamide in the cytosol. Phosphoribosyl-AMP cyclohydrolase (EC 3.5.4.19), encoded by WP_073353836.1 or WP_073356608.1.
- 1-(5-Phosphoribosyl)-5-[(5-phosphoribosylamino)methylideneamino]imidazole-4-carboxamide <-> 5-[(5-phospho-1-deoxyribulos-1-ylamino)methylideneamino]-1-(5-phosphoribosyl)imidazole-4-carboxamide in the cytosol. 1-(5-phosphoribosyl)-5-[(5-phosphoribosylamino)methylideneamino)imidazole-4-carboxamide isomerase (EC 5.3.1.16), encoded by WP_073356609.1.
- L-Glutamine + 5-[(5-phospho-1-deoxyribulos-1-ylamino)methylideneamino]-1-(5-phosphoribosyl)imidazole-4-carboxamide -> 5-Amino-1-(5-Phospho-D-ribosyl)imidazole-4-carboxamide + D-erythro-1-(Imidazol-4-yl)glycerol 3-phosphate + L-Glutamate + H+ in the cytosol. Imidazole-glycerol-3-phosphate synthase (EC 4.1.3.-), encoded by WP_073356610.1 and WP_073356635.1.
- D-erythro-1-(Imidazol-4-yl)glycerol 3-phosphate -> H2O + 3-(Imidazol-4-yl)-2-oxopropyl phosphate in the cytosol. Imidazoleglycerol-phosphate dehydratase (EC 4.2.1.19), encoded by WP_073356611.1.

Subsystem: Histidine metabolism